# Alanine, aspartate and glutamate metabolism - Acetobacter tropicalis
KEGG pathway ato00250
Organism: Acetobacter tropicalis (Prokaryotes > Bacteria > Alphaproteobacteria > Acetobacter)
The steps and any description are KEGG's general ones. This genome's genes are matched to them by orthology.
Class: Metabolism > Amino acid metabolism

## GABA (gamma-Aminobutyrate) shunt (module M00027, partly present)
1. L-Glutamate => 4-Aminobutanoate. Reaction R00261. No gene is listed for this step.
2. 4-Aminobutanoate <=> Succinate semialdehyde. 4-Aminobutanoate + 2-Oxoglutarate <=> Succinate semialdehyde + L-Glutamate (R01648, EC 2.6.1.19). Catalysed by 4-aminobutyrate aminotransferase / (S)-3-amino-2-methylpropionate transaminase / 5-aminovalerate transaminase: gabT (CIW82_02300).
3. Succinate semialdehyde => Succinate. Succinate semialdehyde + NAD+ + H2O <=> Succinate + NADH + H+ (R00713, EC 1.2.1.16). Catalysed by succinate-semialdehyde dehydrogenase / glutarate-semialdehyde dehydrogenase: CIW82_01815, CIW82_04350, gabD (CIW82_05285), CIW82_07730, CIW82_08065, CIW82_14590. Alternatively: Succinate semialdehyde + NADP+ + H2O <=> Succinate + NADPH + H+ (R00714, EC 1.2.1.16, 1.2.1.79). Catalysed by succinate-semialdehyde dehydrogenase / glutarate-semialdehyde dehydrogenase: CIW82_01815, CIW82_04350, gabD, CIW82_07730, CIW82_08065, CIW82_14590.

## Further reactions
  L-Glutamate <=> Ammonia + 2-Oxoglutarate. L-Glutamate + NADP+ + H2O <=> 2-Oxoglutarate + Ammonia + NADPH + H+ (R00248, EC 1.4.1.13). Catalysed by glutamate synthase (NADPH) large chain: CIW82_08740; glutamate synthase (NADPH) small chain: CIW82_08735.
  L-Glutamine + 2-Oxoglutarate => L-Glutamate. 2 L-Glutamate + NADP+ <=> L-Glutamine + 2-Oxoglutarate + NADPH + H+ (R00114, EC 1.4.1.13). Catalysed by glutamate synthase (NADPH) large chain: CIW82_08740; glutamate synthase (NADPH) small chain: CIW82_08735.
  L-Glutamate => L-Glutamine. ATP + L-Glutamate + Ammonia <=> ADP + Orthophosphate + L-Glutamine (R00253, EC 6.3.1.2). Catalysed by glutamine synthetase: glnA (CIW82_17250).
  L-Glutamine => Ammonia + L-Glutamate. L-Glutamine + H2O <=> L-Glutamate + Ammonia (R00256, EC 3.5.1.2, 6.3.5.5). Catalysed by carbamoyl-phosphate synthase large subunit: CIW82_11635; carbamoyl-phosphate synthase small subunit: CIW82_11640; phosphoribosylformylglycinamidine synthase subunit PurQ / glutaminase: CIW82_12910.
  L-Glutamine => Carbamoyl phosphate. 2 ATP + L-Glutamine + HCO3- + H2O <=> 2 ADP + Orthophosphate + L-Glutamate + Carbamoyl phosphate (R00575, EC 6.3.5.5). Catalysed by carbamoyl-phosphate synthase large subunit: CIW82_11635; carbamoyl-phosphate synthase small subunit: CIW82_11640.
  L-Glutamine => D-Glucosamine 6-phosphate. L-Glutamine + D-Fructose 6-phosphate <=> L-Glutamate + D-Glucosamine 6-phosphate (R00768, EC 2.6.1.16). Catalysed by glutamine---fructose-6-phosphate transaminase (isomerizing): glmS (CIW82_15895).
  L-Glutamine => 5-Phosphoribosylamine. 5-Phosphoribosylamine + Diphosphate + L-Glutamate <=> L-Glutamine + 5-Phospho-alpha-D-ribose 1-diphosphate + H2O (R01072, EC 2.4.2.14). Catalysed by amidophosphoribosyltransferase: CIW82_06180.
  (S)-1-Pyrroline-5-carboxylate <=> L-Glutamate. (S)-1-Pyrroline-5-carboxylate + NAD+ + 2 H2O <=> L-Glutamate + NADH + H+ (R00707, EC 1.2.1.88). Catalysed by RHH-type transcriptional regulator, proline utilization regulon repressor / proline dehydrogenase / delta 1-pyrroline-5-carboxylate dehydrogenase: putA (CIW82_16770).
  (S)-1-Pyrroline-5-carboxylate <=> L-Glutamate. (S)-1-Pyrroline-5-carboxylate + NADP+ + 2 H2O <=> L-Glutamate + NADPH + H+ (R00708, EC 1.2.1.88). Catalysed by RHH-type transcriptional regulator, proline utilization regulon repressor / proline dehydrogenase / delta 1-pyrroline-5-carboxylate dehydrogenase: putA.
  L-Aspartate <=> Oxaloacetate. L-Aspartate + 2-Oxoglutarate <=> Oxaloacetate + L-Glutamate (R00355, EC 2.6.1.1). Catalysed by aspartate aminotransferase: CIW82_08935, CIW82_08940, CIW82_15065; aspartate aminotransferase: CIW82_05405.
  L-Aspartate => L-Alanine. L-Aspartate <=> L-Alanine + CO2 (R00397, EC 4.1.1.12). Catalysed by aspartate 4-decarboxylase: CIW82_07840.
  L-Aspartate <=> L-Asparagine. ATP + L-Aspartate + L-Glutamine + H2O <=> AMP + Diphosphate + L-Asparagine + L-Glutamate (R00578, EC 6.3.5.4). Catalysed by asparagine synthase (glutamine-hydrolysing): asnB (CIW82_16500).
  L-Aspartate => N6-(1,2-Dicarboxyethyl)-AMP. GTP + IMP + L-Aspartate <=> GDP + Orthophosphate + N6-(1,2-Dicarboxyethyl)-AMP (R01135, EC 6.3.4.4). Catalysed by adenylosuccinate synthase: CIW82_02480.
  N6-(1,2-Dicarboxyethyl)-AMP => Fumarate. N6-(1,2-Dicarboxyethyl)-AMP <=> Fumarate + AMP (R01083, EC 4.3.2.2). Catalysed by adenylosuccinate lyase: CIW82_12930.
  L-Aspartate => N-Carbamoyl-L-aspartate. Carbamoyl phosphate + L-Aspartate <=> Orthophosphate + N-Carbamoyl-L-aspartate (R01397, EC 2.1.3.2). Catalysed by aspartate carbamoyltransferase catalytic subunit: CIW82_10605.
  L-Aspartate => N-(L-Arginino)succinate. ATP + L-Citrulline + L-Aspartate <=> AMP + Diphosphate + N-(L-Arginino)succinate (R01954, EC 6.3.4.5). Catalysed by argininosuccinate synthase: CIW82_14635.
  N-(L-Arginino)succinate => Fumarate. N-(L-Arginino)succinate <=> Fumarate + L-Arginine (R01086, EC 4.3.2.1). Catalysed by argininosuccinate lyase: argH (CIW82_10960).
